Lipid IV(A) biosynthesis in Synechococcus elongatus PCC 6301

Class: Glycolipid biosynthesis. Proteins placed by automatic annotation (unreviewed entries).

Sub-pathway: lipid IV(A) from (3R)-3-hydroxytetradecanoyl-[acyl-carrier-protein] and UDP-N-acetyl-alpha-D-glucosamine
Step 2 of 6: UDP-3-O-acyl-N-acetylglucosamine deacetylase (EC 3.5.1.108). Genes: lpxC (syc0613_c, A0A0H3K3V1)
  a UDP-3-O-[(3R)-3-hydroxyacyl]-N-acetyl-alpha-D-glucosamine + H2O = a UDP-3-O-[(3R)-3-hydroxyacyl]-alpha-D-glucosamine + acetate [RHEA:67816]
